Organism: Moraxella catarrhalis. Proteins placed by automatic annotation (unreviewed entries).

Sub-pathway: menaquinol from 1,4-dihydroxy-2-naphthoate
Step 2 of 2: demethylmenaquinone methyltransferase (EC 2.1.1.163); 2-methoxy-6-polyprenyl-1,4-benzoquinol methylase (EC 2.1.1.201). Genes: ubiE (AO384_0715, A0A198ULH5)
  a 2-demethylmenaquinol + S-adenosyl-L-methionine = a menaquinol + S-adenosyl-L-homocysteine + H(+) [RHEA:42640]
  a 2-methoxy-6-(all-trans-polyprenyl)benzene-1,4-diol + S-adenosyl-L-methionine = a 5-methoxy-2-methyl-3-(all-trans-polyprenyl)benzene-1,4-diol + S-adenosyl-L-homocysteine + H(+) [RHEA:28286]

Pathway: menaquinone biosynthesis (quinol/quinone metabolism) in Moraxella catarrhalis.
